Mureine biosynthesis in Hujiaoplasma nucleasis zrk29

Genome GCF_013745115.1 (Mycoplasmota); 1 of 11 orthologous groups present.

- Alr, Alanine racemase (COG0787; EC 5.1.1.1): HF295_RS03205 (WP_312032412.1, 366 aa), HF295_RS03645 (WP_312032496.1, 144 aa)
Not found in this genome: MurA (COG0766), MurB (COG0812), MurC (COG0773), MurD (COG0771), MurE (COG0769), MurF (COG0770), Rfe (COG0472), MurG (COG0707), MurI (COG0796), DdlA (COG1181)
